One subsystem of EMBL GEMs Enterococcus devriesei DSM 22802, a genome-scale metabolic model of Enterococcus devriesei DSM 22802: 3 reactions and 4 genes.
The model file names no subsystems; reactions are grouped by the subsystem or pathway that their identifiers have in BiGG, VMH, KEGG or MetaCyc, so a group may be only a fragment of its pathway.

1. Murein D,D-carboxypeptidase (murein5p3p) (periplasm), EC 3.4.16.4
   H2O + Two linked disacharide pentapeptide and tripeptide murein units (uncrosslinked, middle of chain) => D-Alanine + Two linked disacharide tetrapeptide and tripeptide murein units (uncrosslinked, middle of chain)  (periplasm)
   Genes: ACWOEV_RS01975

2. Murein polymerizing transglycosylase
   2 Undecaprenyl-diphospho-N-acetylmuramoyl-(N-acetylglucosamine)-L-ala-D-glu-meso-2,6-diaminopimeloyl-D-ala-D-ala [cytosol] => 2 H+ [cytosol] + 2 Undecaprenyl diphosphate [cytosol] + Two linked disacharide pentapeptide murein units (uncrosslinked, middle of chain) [periplasm]
   Genes: ACWOEV_RS00845 or ACWOEV_RS02815

3. Murein crosslinking transpeptidase 1B:(A2pm->A2pm) (periplasm)
   Two linked disacharide pentapeptide murein units (uncrosslinked, middle of chain) => D-Alanyl-D-alanine + Two disacharide linked murein units, pentapeptide corsslinked tripeptide (A2pm->A2pm) (middle of chain)  (periplasm)
   Genes: pbp4

Genes: pbp4, ACWOEV_RS01975, ACWOEV_RS00845, ACWOEV_RS02815

Subsystem: Murein Biosynthesis